EMBL GEMs Thalassobius maritimus DSM 28223: Inorganic Ion Transport and Metabolism
Organism: Thalassobius maritimus DSM 28223
27 reactions and 25 genes.
The model file names no subsystems; reactions are grouped by the subsystem or pathway that their identifiers have in BiGG, VMH, KEGG or MetaCyc, so a group may be only a fragment of its pathway.

1. Calcium / sodium antiporter (1:1)
   Calcium [cytosol] + Sodium [periplasm] ⇌ Sodium [cytosol] + Calcium [periplasm]
   Genes: WP_072793124.1

2. Chloride transport out via proton antiport (2:1) (periplasm)
   H+ [cytosol] + 2 Chloride [periplasm] → 2 Chloride [cytosol] + H+ [periplasm]

3. FMNH2-dependent monooxygenase, EC 1.14.14.5
   Reduced FMN + Isethionic acid + O2 → FMN + Glycolaldehyde + H+ + H2O + Sulfite  (cytosol)
   Genes: WP_072794198.1

4. FMNH2-dependent monooxygenase (methanesulfonate), EC 1.14.14.5
   Reduced FMN + Methanesulfonate + O2 → Formaldehyde + FMN + H+ + H2O + Sulfite  (cytosol)
   Genes: WP_072794198.1

5. FMNH2-dependent monooxygenase (ethanesulfonate)
   Ethanesulfonate + Reduced FMN + O2 → Acetaldehyde + FMN + H+ + H2O + Sulfite  (cytosol)
   Genes: WP_072794198.1

6. FMNH2-dependent monooxygenase (butanesulfonate), EC 1.14.14.5
   Butanesulfonate + Reduced FMN + O2 → Butanal + FMN + H+ + H2O + Sulfite  (cytosol)
   Genes: WP_072794198.1

7. FMNH2-dependent monooxygenase (sulfoacetate)
   Reduced FMN + O2 + Sulfoacetate → FMN + Glyoxylate + H+ + H2O + Sulfite  (cytosol)
   Genes: WP_072794198.1

8. Iron (II) transport via ABC system (periplasm)
   ATP [cytosol] + H2O [cytosol] + Fe2+ [periplasm] → ADP [cytosol] + Fe2+ [cytosol] + H+ [cytosol] + Phosphate [cytosol]
   Genes: WP_072791617.1 or WP_084604858.1

9. Iron (III) transport via ABC system (periplasm to cytoplasm), EC 3.6.3.30
   ATP [cytosol] + H2O [cytosol] + Fe3+ [periplasm] → ADP [cytosol] + Fe3+ [cytosol] + H+ [cytosol] + Phosphate [cytosol]
   Genes: WP_072789826.1 and WP_072793120.1 and WP_072793734.1

10. Fe-enterobactin transport via ABC system (periplasm), EC 3.6.3.34
   ATP [cytosol] + H2O [cytosol] + Fe-enterobactin [periplasm] → ADP [cytosol] + Fe-enterobactin [cytosol] + H+ [cytosol] + Phosphate [cytosol]

11. Fe-enterobactin reduction (Fe(III)-unloading)
   FADH2 + 2 Fe-enterobactin → 2 Enterochelin + FAD + 2 Fe2+ + 2 H+  (cytosol)

12. Enterochelin transport (secretion periplasm)
   Enterochelin [periplasm] + H+ [periplasm] → H+ [cytosol] + Enterochelin [extracellular space]
   Genes: WP_072793864.1

13. Magnesium (Mg+2) ABC transporter (ubtake, periplasm), EC 3.6.3.2
   ATP [cytosol] + H2O [cytosol] + Magnesium [periplasm] → ADP [cytosol] + H+ [cytosol] + Magnesium [cytosol] + Phosphate [cytosol]
   Genes: WP_072793836.1

14. Molybdate transport via ABC system (periplasm), EC 3.6.3.29
   ATP [cytosol] + H2O [cytosol] + Molybdate [periplasm] → ADP [cytosol] + H+ [cytosol] + Molybdate [cytosol] + Phosphate [cytosol]
   Genes: WP_072793708.1 and WP_072793709.1 and WP_072793710.1

15. Sodium proton antiporter (H:NA is 2) (periplasm)
   Sodium [cytosol] + 2 H+ [periplasm] → 2 H+ [cytosol] + Sodium [periplasm]
   Genes: WP_072791530.1 or WP_072793229.1

16. Sodium transport out via proton antiport (cytoplasm to periplasm)
   Sodium [cytosol] + H+ [periplasm] → H+ [cytosol] + Sodium [periplasm]
   Genes: WP_072790728.1

17. Ammonia reversible transport (periplasm)
   Ammonium [periplasm] ⇌ Ammonium [cytosol]
   Genes: WP_072789316.1 (can also be spontaneous)

18. Nitrite transport in via proton symport, reversible (periplasm)
   H+ [periplasm] + Nitrite [periplasm] ⇌ H+ [cytosol] + Nitrite [cytosol]
   Genes: WP_072792784.1

19. Salmochelin S4 Fe III transport via ABC system periplasm
   ATP [cytosol] + H2O [cytosol] + Salmochelin-S4-Fe-III [periplasm] → ADP [cytosol] + H+ [cytosol] + Phosphate [cytosol] + Salmochelin-S4-Fe-III [cytosol]

20. Salmochelin S4 Fe III reduction Fe III unloading
   FADH2 + 2 Salmochelin-S4-Fe-III → FAD + 2 Fe2+ + 2 H+ + 2 Salmochelin-S4  (cytosol)

21. Salmochelin S4 transport secretion periplasm
   H+ [periplasm] + Salmochelin-S4 [periplasm] → H+ [cytosol] + Salmochelin-S4 [extracellular space]

22. Sulfate transport via ABC system (periplasm), EC 3.6.3.25
   ATP [cytosol] + H2O [cytosol] + Sulfate [periplasm] → ADP [cytosol] + H+ [cytosol] + Phosphate [cytosol] + Sulfate [cytosol]
   Genes: WP_072793708.1 and WP_072793709.1 and WP_072793710.1

23. Zinc (Zn+2) transport via ABC system (periplasm), EC 3.6.3.5
   ATP [cytosol] + H2O [cytosol] + Zinc [periplasm] → ADP [cytosol] + H+ [cytosol] + Phosphate [cytosol] + Zinc [cytosol]
   Genes: WP_072793447.1 and WP_072793448.1 and WP_072793450.1

24. Copper (Cu+2) ABC transporter (periplasm), EC 3.6.3.4
   ATP [cytosol] + Cu2+ [cytosol] + H2O [cytosol] → ADP [cytosol] + H+ [cytosol] + Phosphate [cytosol] + Cu2+ [periplasm]
   Genes: WP_072791479.1

25. Copper transport in via permease (no H+)
   Cu2+ [periplasm] → Cu2+ [cytosol]

26. Potassium transport in via proton symport (periplasm)
   H+ [periplasm] + Potassium [periplasm] → H+ [cytosol] + Potassium [cytosol]
   Genes: WP_072789344.1 or (WP_072789344.1 and WP_072791322.1)

27. Potassium transport out via proton antiport (periplasm)
   Potassium [cytosol] + H+ [periplasm] → H+ [cytosol] + Potassium [periplasm]
   Genes: WP_072790728.1 or WP_072792664.1 or WP_072793892.1